Organism: Fragaria vesca
Source: MapMan bin assignment (PLAZA 5.0)

Genes assigned to this bin (1):
- FvH4_4g06120

MapMan bin: Lipid metabolism > fatty acid biosynthesis > acetyl-CoA carboxylation > polymeric acetyl-CoA carboxylase complex > BC-BCCP-BADC subcomplex > biotin carboxylase subunit (BC)
Identifier: 5.1.3.2.3.1
Parent bin: Lipid metabolism > fatty acid biosynthesis > acetyl-CoA carboxylation > polymeric acetyl-CoA carboxylase complex > BC-BCCP-BADC subcomplex
